A KEGG organism pathway
Organism: Poecilia formosa (Amazon molly) (Eukaryotes > Animals > Fishes > other Teleostei)
Projected from a reference pathway through KEGG orthologs, so not all of it need apply to this organism.

[Interactions and regulation (reference wiring, genes placed by orthology)]
* The complex of wasf1 + abi2b/103156462 [ABI2] + brk1 + nckap1l/nckap1 + cyfip1/cyfip2 activates arpc4 group (arpc4, arpc3, arpc1a, arpc1b, actr3, arpc2, 103129992 [ARPC5], 103137250 [ARPC5], 103137252 [ARPC5], 103145794 [ARPC4], 103132644 [ARPC1A_B], 103156812 [ARPC1A_B], 103139192 [ACTR3], 103156868 [ACTR3], 103133049 [ACTR2], 103145931 [ACTR2], 103152452 [ACTR2]).
* arpc4 group activates actb1/actb2.
* wnt16 group (wnt16, wnt4b, wnt4, wnt1, wnt2ba, wnt2, wnt3a, wnt3, wnt5b, wnt5a, wnt6b, wnt7bb, wnt7ab, wnt7aa, wnt7ba, wnt8b, wnt10b, wnt10a, wnt9a, wnt9b, 103149606 [WNT2], 103132073 [WNT8], 103132077 [WNT8], 103142118 [WNT11], 103142122 [WNT11]) activates the complex of lrp6/lrp5 + fzd9b group (fzd9b, fzd10, fzd5, fzd8a, fzd3a, fzd1, fzd4, fzd6, 103137963 [FZD5_8], 103142837 [FZD3], 103131291 [FZD1_7], 103141502 [FZD1_7]).
* cdh2 group (cdh2, cdh5, cdh7, cdh8, cdh13, cdh15, cdh16, cdh17, cdh20, cdh27, cdh26.1, cdh23, cdh22, 103131818 [CDH2], 103145804 [CDH4], 103147793 [CDH4], 103146924 [CDH6], 103140505 [CDH10], 103140508 [CDH12], 103140512 [CDH18], 103147785 [CDH26], 103147786 [CDH26], 103147787 [CDH26], 103137152 [CDH24], 103137183 [CDH24], 103133758 [CDH1], 103151033 [CDH1], 103153121 [CDH1], 103153122 [CDH1], 103153123 [CDH1], 103153125 [CDH1]) dissociates from ctnnd1/ctnnd2/ctnnd2b and ctnnb1/103135024 [CTNNB1].
* ctnnd1/ctnnd2/ctnnd2b activates vav1 group (vav1, vav2, vav3a, 103146350 [VAV]).
* ctnnd1/ctnnd2/ctnnd2b inhibits 103134577 [RHOA] group (103134577 [RHOA], 103138302 [RHOA], 103149604 [RHOA], 103149647 [RHOA], 103154003 [RHOA], 103154017 [RHOA], 103154239 [RHOA]).
* vav1 group activates cdc42 group (cdc42, 103136751 [CDC42], 103136753 [CDC42], 103136754 [CDC42], 103144004 [CDC42], 103146449 [CDC42]) and rac2/rac3b.
* 103134577 [RHOA] group activates rock1 group (rock1, rock2a, 103134220 [ROCK2], 103155428 [ROCK2]).
* rock1 group indirectly activates ikbkb group (ikbkb, ikbkg, 103134044 [IKBKA], 103152473 [IKBKA]).
* ikbkb group activates nfkbiab/103149669 [NFKBIA] by phosphorylation.
* nfkbiab/103149669 [NFKBIA] dissociates from the complex of nfkb1 + rela.
* ctnnb1/103135024 [CTNNB1] indirectly activates ctnnb1/103135024 [CTNNB1].
* ctnnb1/103135024 [CTNNB1] dissociates from ctnna2/ctnna1.
* ctnnb1/103135024 [CTNNB1] activates the complex of lef1 group (lef1, tcf7, tcf7l2, tcf7l1b, 103153233 [TCF7L1]) + crebbpa group (crebbpa, crebbpb, ep300a, ep300b).
* ctnna2/ctnna1 inhibits ikbkb group.
* gsk3ba inhibits ctnnb1/103135024 [CTNNB1] by phosphorylation.
* The complex of 103131542 [PCDHA]/103133922 [PCDHA] + 107835360 [PCDHB]/107835491 [PCDHB] + pcdh1g22/103147442 [PCDHGC]/103147515 [PCDHGC] inhibits ptk2bb/103147148 [PTK2B] and ptk2.
* ptk2bb/103147148 [PTK2B] inhibits rac2/rac3b.
* ptk2bb/103147148 [PTK2B] inhibits gsk3ba by phosphorylation.
* rac2/rac3b activates wasf1.
* pcdh1g22/103147442 [PCDHGC]/103147515 [PCDHGC] indirectly activates axin1/103136433 [AXIN1]/103132988 [AXIN2].
* axin1/103136433 [AXIN1]/103132988 [AXIN2] activates the complex of gsk3ba + apc/apc2 + csnk1a1.
* pcdh1g22/103147442 [PCDHGC]/103147515 [PCDHGC] inhibits ctnnb1/103135024 [CTNNB1].
* ppp1r1b/103142265 [PPP1R1B] inhibits ppp1caa group (ppp1caa, ppp1cab, ppp1cc, ppp1cb, 103140626 [PPP1C]).
* cdh2 group binds ctnnb1/103135024 [CTNNB1], jupa and ctnnd1/ctnnd2/ctnnd2b.
* cdh2 group activates egfra/erbb2/103156750 [EGFR], fgfr1a/103152302 [FGFR1], met, flt4/kdr, igf1ra/103149868 [IGF1R] and pdgfra group (pdgfra, pdgfrb, 103135514 [PDGFRB], 103135517 [PDGFRB]).
* ctnnd1/ctnnd2/ctnnd2b activates arhgap35b/arhgap35a.
* arhgap35b/arhgap35a inhibits 103134577 [RHOA] group.
* jupa binds ctnna2/ctnna1.
* ctnna2/ctnna1 binds wtip group (wtip, ajuba, limd1a, 103151194 [AJUBA]), actb1/actb2 and afdnb group (afdnb, afdna, tjp1a, tjp1b, actn4, actn1, 103136124 [FMN1], 103134175 [VCL]).
* ctnna2/ctnna1 activates the complex of wwc1 + nf2a/nf2b.
* wtip group indirectly activates the complex of tead4 group (tead4, tead3b, tead1b, tead1a, tead3a) + yap1.
* wtip group inhibits lats2/lats1.
* lats2/lats1 inhibits the complex of tead4 group + yap1 by phosphorylation.
* afdnb group binds actb1/actb2.
* ctnnb1/103135024 [CTNNB1] binds ctnna2/ctnna1.
* wwc1 activates lats2/lats1.
* nf2a/nf2b activates the complex of sav1 + stk3.
* The complex of sav1 + stk3 activates lats2/lats1 by phosphorylation.
* pcdh1a group (pcdh1a, pcdh20l, pcdh11, pcdh7b, pcdh7a, pcdh20, pcdh9, 103136852 [PCDHD1]) inhibits ppp1caa group and ctnnb1/103135024 [CTNNB1].
* pcdh18b group (pcdh18b, pcdh10b, pcdh8.2, pcdh8.1, pcdh12, pcdh17, pcdh8, pcdh19, 103129918 [PCDH12_17_18], 103129930 [PCDH12_17_18], 103132401 [PCDH12_17_18], 103132440 [PCDH12_17_18], 103134004 [PCDH12_17_18], 103134390 [PCDH12_17_18]) indirectly activates the complex of gsk3ba + apc/apc2 + csnk1a1.
* pcdh18b group activates taok3a group (taok3a, taok1b, taok1a, taok2b, 103132030 [TAO]).
* pcdh18b group binds cdh2/103131818 [CDH2].
* mapk14a group (mapk14a, mapk14b, mapk12a, mapk13, mapk11, 103151778 [P38], 103152576 [P38], 103152584 [P38], 103152767 [P38]) activates the complex of cdh2/103131818 [CDH2] + pcdh18b group + taok3a group.
* egfra/erbb2/103156750 [EGFR] indirectly activates rras group (rras, mrasa, hrasb, kras, 103139495 [RRAS2], 103151608 [HRAS], 103145420 [KRAS]).
* rras group activates raf1a.
* raf1a activates map2k1/map2k2a by phosphorylation.
* map2k1/map2k2a activates mapk1/mapk3 by phosphorylation.
* pcdh18b group binds the complex of wasf1 + abi2b/103156462 [ABI2] + brk1 + nckap1l/nckap1 + cyfip1/cyfip2.
* The complex of wasf1 + abi2b/103156462 [ABI2] + brk1 + nckap1l/nckap1 + cyfip1/cyfip2 activates arpc4 group.
* actb1/actb2 indirectly activates cdh2/103131818 [CDH2] and gabrr2a group (gabrr2a, gabrr3a, gabra3, gabra2a, gabra1, gabra6b, gabra4, gabra2b, gabra5, gabrb2a, gabrb1, gabrb2b, gabrb3, gabrd, gabrg1, gabrg2, gabrg3, gabrp, gabrzb, gabrb4, 103146955 [GABRR], 103150848 [GABRR], 103150855 [GABRR], 103153288 [GABRR], 103141434 [GABRA], 103141433 [GABRB], 103141432 [GABRG]).
* pcdh18b group binds gabrr2a group.
* erbin/103154512 [ERBIN] inhibits shoc2.
* shoc2 activates rras group.
* pkp1a/103134601 [PKP1] inhibits the complex of ywhag1/ywhag2 + yap1.
* 103129544 [PKP2] indirectly activates yap1.
* pcdh15/103151212 [PCDH15] binds cdh23.
* cdh23 binds ush1c.
* ush1c binds myo1eb group (myo1eb, myo1ca, myo1f, myo1ha, myo1g, myo1c, myo1b, myo1hb, myo1ea, myo1d, myo7aa, 103137267 [MYO1], 103142893 [MYO1], 103145541 [MYO7A]).
* cdh23 binds pcdh15/103151212 [PCDH15].
* pcdh15/103151212 [PCDH15] binds the complex of lhfpl5b group (lhfpl5b, lhfpl4b, lhfpl3, lhfpl4a) + tmie + tmc5 + cib2/103129406 [CIB2].
* wnt16 group activates the complex of lrp6/lrp5 + fzd9b group.
* The complex of lrp6/lrp5 + fzd9b group indirectly activates ctnnb1/103135024 [CTNNB1].
* ctnnb1/103135024 [CTNNB1] activates the complex of lef1 group + crebbpa group.
* The complex of 103129664 [DSG2]/103129665 [DSG2]/103143006 [DSG2] + dsc2l binds the complex of pkp3b group (pkp3b, pkp3a, pkp1a, 103134601 [PKP1], 103129544 [PKP2]) + dspa + jupa.
* The complex of 103129664 [DSG2]/103129665 [DSG2]/103143006 [DSG2] + dsc2l indirectly activates gja1b and scn3b group (scn3b, scn1ba, scn2b, scn4bb, scn4ba, 103136243 [SCN3B], 103143493 [SCN1B], 103155295 [SCN1B], 103130446 [SCN4B], 103131371 [SCN4B], 103131789 [SCN4B], 103132103 [SCN4B], 103132655 [SCN4B], 103132915 [SCN4B], 103150628 [SCN4B], 103153751 [SCN4B], 103153754 [SCN4B], 103154218 [SCN4B], 103155763 [SCN4B], 107834827 [SCN4B], 107834984 [SCN4B], 103138370 [SCN5A], 103156754 [SCN5A]).
* The complex of pkp3b group + dspa + jupa binds krt1-c5 group (krt1-c5, vim, vimr1, 103133459 [KRT1], 103151919 [KRT1], 107834561 [KRT1]).
* jupa inhibits ctnnb1/103135024 [CTNNB1].
* dchs1b/dchs2/103149447 [DCHS1_2] binds fat4/103140720 [FAT4].
* fat4/103140720 [FAT4] binds amotl2a/103148315 [AMOTL], the complex of mpdz/103137782 [MPDZ] + pals1b/pals1a and rereb/rerea.
* celsr3/celsr2/celsr1a binds the complex of celsr3/celsr2/celsr1a + 103134210 [VANGL].
* fat1a group (fat1a, fat2, fat3b, fat3a) binds rereb/rerea, abi2b group (abi2b, nckap1l, nckap1, cyfip1, cyfip2, brk1, wasf1, 103156462 [ABI2]) and vaspb.
* wnt5b group (wnt5b, wnt5a, 103142118 [WNT11], 103142122 [WNT11]) activates the complex of celsr3/celsr2/celsr1a + fzd9b group.
* The complex of celsr3/celsr2/celsr1a + fzd9b group activates ankrd6a/ankrd6b.
* ankrd6a/ankrd6b activates daam1b/daam1/daam2.
* ankrd6a/ankrd6b indirectly activates rac2/rac3b.
* daam1b/daam1/daam2 dissociates from 103134577 [RHOA] group.
* 103134577 [RHOA] group indirectly activates mapk8a group (mapk8a, mapk9, mapk10, mapk8b).
* rac2/rac3b indirectly activates mapk8a group.

[Genes]
* wnt2ba (103135456): protein Wnt-2b [K00182]
* wnt2 (103149396): protein Wnt-2 isoform X1 [K00182]
* 103149606: protein Wnt-2b-A [K00182]
* wnt3a (103135755): protein Wnt-3a [K00312]
* wnt3 (103151969): proto-oncogene Wnt-3 [K00312]
* wnt4b (103136750): protein Wnt-4-like isoform X1 [K00408]
* wnt4 (103144090): protein Wnt-4 [K00408]
* wnt5b (103146512): protein Wnt-5b isoform X2 [K00444]
* wnt5a (103149657): protein Wnt-5a isoform X1 [K00444]
* wnt6b (103145323): protein Wnt-6 [K00445]
* wnt7bb (103134488): protein Wnt-7b isoform X2 [K00572]
* wnt7ab (103145089): protein Wnt-7a [K00572]
* wnt7aa (103152738): protein Wnt-7a-like [K00572]
* wnt7ba (103156211): protein Wnt-7b isoform X1 [K00572]
* 103132073: protein Wnt-8a-like [K00714]
* 103132077: protein Wnt-8a-like [K00714]
* wnt8b (103133484): protein Wnt-8b [K00714]
* wnt9a (103135754): protein Wnt-9a [K01064]
* wnt9b (103142237): protein Wnt-9b [K01064]
* wnt10b (103141123): protein Wnt-10b isoform X1 [K01357]
* wnt10a (103145324): protein Wnt-10a [K01357]
* 103142118: protein Wnt-11-like [K01384]
* 103142122: protein Wnt-11-like [K01384]
* wnt16 (103131784): protein Wnt-16 [K01558]
* apc (103130351): adenomatous polyposis coli homolog [K02085]
* apc2 (103153769): adenomatous polyposis coli protein 2 isoform X2 [K02085]
* 103135024: catenin beta 1 [K02105]
* ctnnb1 (103137683): catenin beta 1 [K02105]
* 103136433: axin-1-like isoform X1 [K02157]
* axin1 (103143797): axin-1 isoform X1 [K02157]
* 103142837: frizzled-3-like isoform X1 [K02329]
* fzd3a (103148832): frizzled-3 isoform X2 [K02329]
* fzd4 (103146259): frizzled-4 [K02354]
* fzd5 (103134787): frizzled-5 [K02375]
* 103137963: frizzled-8-like [K02375]
* fzd8a (103143371): frizzled-8-like [K02375]
* fzd6 (103149254): frizzled-6 [K02376]
* 103131291: frizzled-7-A-like [K02432]
* fzd1 (103136944): frizzled-1-like [K02432]
* 103141502: frizzled-7-A-like [K02432]
* nfkb1 (103131209): LOW QUALITY PROTEIN: nuclear factor NF-kappa-B p105 subunit [K02580]
* tcf7 (103155760): transcription factor 7 isoform X6 [K02620]
* 103151608: GTPase HRas-like [K02833]
* hrasb (103151612): GTPase HRas [K02833]
* fzd9b (103146302): frizzled-9 [K02842]
* fzd10 (103148382): frizzled-10 [K02842]
* lrp6 (103129556): low density lipoprotein receptor-related protein 5/6 [K03068]
* lrp5 (103130173): low density lipoprotein receptor-related protein 5/6 [K03068]
* gsk3ba (103129498): glycogen synthase kinase-3 beta isoform X2 [K03083; EC 2.7.11.26]
* wnt1 (103141122): proto-oncogene Wnt-1 [K03209]
* egfra (103135727): epidermal growth factor receptor [K04361; EC 2.7.10.1]
* 103156750: melanoma receptor tyrosine-protein kinase isoform X1 [K04361; EC 2.7.10.1]
* fgfr1a (103148401): fibroblast growth factor receptor 1-A-like isoform X1 [K04362; EC 2.7.10.1]
* 103152302: fibroblast growth factor receptor 1-A-like isoform X1 [K04362; EC 2.7.10.1]
* pdgfra (103137117): platelet-derived growth factor receptor alpha [K04363; EC 2.7.10.1]
* raf1a (103145099): RAF proto-oncogene serine/threonine-protein kinase isoform X2 [K04366; EC 2.7.11.1]
* map2k1 (103141267): dual specificity mitogen-activated protein kinase kinase 1 [K04368; EC 2.7.12.2]
* map2k2a (103149822): dual specificity mitogen-activated protein kinase kinase 2 [K04369; EC 2.7.12.2]
* mapk1 (103134874): mitogen-activated protein kinase 1 [K04371; EC 2.7.11.24]
* mapk3 (103153338): mitogen-activated protein kinase 1-like [K04371; EC 2.7.11.24]
* 103132988: axin-2-like isoform X1 [K04385]
* 103136751: cell division control protein 42 homolog [K04393]
* 103136753: cell division control protein 42 homolog isoform X1 [K04393]
* 103136754: cell division control protein 42 homolog isoform X1 [K04393]
* 103144004: cell division control protein 42 homolog isoform X1 [K04393]
* cdc42 (103144092): cell division control protein 42 homolog [K04393]
* 103146449: cell division control protein 42 homolog [K04393]
* stk3 (103135175): serine/threonine kinase 3 [K04412]
* 103132030: serine/threonine-protein kinase TAO2-like [K04429; EC 2.7.11.1]
* taok3a (103134943): serine/threonine-protein kinase TAO3 isoform X1 [K04429; EC 2.7.11.1]
* taok1b (103139602): serine/threonine-protein kinase TAO1 [K04429; EC 2.7.11.1]
* taok1a (103139626): serine/threonine-protein kinase TAO1-like [K04429; EC 2.7.11.1]
* taok2b (103152376): serine/threonine-protein kinase TAO2 [K04429; EC 2.7.11.1]
* mapk8a (103134016): mitogen-activated protein kinase 8-like isoform X1 [K04440; EC 2.7.11.24]
* mapk9 (103135541): mitogen-activated protein kinase 9 isoform X2 [K04440; EC 2.7.11.24]
* mapk10 (103142718): mitogen-activated protein kinase 10 isoform X1 [K04440; EC 2.7.11.24]
* mapk8b (103143577): mitogen-activated protein kinase 8 isoform X2 [K04440; EC 2.7.11.24]
* mapk14a (103141200): mitogen-activated protein kinase 14A-like [K04441; EC 2.7.11.24]
* mapk14b (103144355): mitogen-activated protein kinase 14A isoform X1 [K04441; EC 2.7.11.24]
* mapk12a (103144386): mitogen-activated protein kinase 12 [K04441; EC 2.7.11.24]
* mapk13 (103150485): mitogen-activated protein kinase 13 [K04441; EC 2.7.11.24]
* 103151778: mitogen-activated protein kinase 12-like isoform X1 [K04441; EC 2.7.11.24]
* mapk11 (103151779): mitogen-activated protein kinase 11 [K04441; EC 2.7.11.24]
* 103152576: mitogen-activated protein kinase 12-like isoform X1 [K04441; EC 2.7.11.24]
* 103152584: mitogen-activated protein kinase 11-like [K04441; EC 2.7.11.24]
* 103152767: mitogen-activated protein kinase 14A-like [K04441; EC 2.7.11.24]
* 103134044: inhibitor of nuclear factor kappa-B kinase subunit alpha-like [K04467; EC 2.7.11.10]
* 103152473: inhibitor of nuclear factor kappa-B kinase subunit alpha-like [K04467; EC 2.7.11.10]
* tcf7l1b (103146213): transcription factor 7-like 1-A isoform X1 [K04490]
* 103153233: transcription factor 7-like 1-A [K04490]
* tcf7l2 (103142270): transcription factor 7-like 2 isoform X1 [K04491]
* lef1 (103143923): lymphoid enhancer-binding factor 1 [K04492]
* crebbpa (103131032): CREB-binding protein-like isoform X1 [K04498; EC 2.3.1.48]
* crebbpb (103141005): CREB-binding protein-like isoform X5 [K04498; EC 2.3.1.48]
* ep300a (103143377): histone acetyltransferase p300-like [K04498; EC 2.3.1.48]
* ep300b (103153459): histone acetyltransferase p300-like [K04498; EC 2.3.1.48]
* psen1 (103150041): presenilin 1 [K04505; EC 3.4.23.-]
* 103134210: vang-like protein 1 isoform X1 [K04510]
* daam1b (103138613): dishevelled associated activator of morphogenesis [K04512]
* daam1 (103138780): dishevelled associated activator of morphogenesis [K04512]
* daam2 (103153971): dishevelled associated activator of morphogenesis [K04512]
* 103134577: rho-related GTP-binding protein RhoC-like [K04513]
* 103138302: transforming protein RhoA [K04513]
* 103149604: rho-related GTP-binding protein RhoA-D isoform X2 [K04513]
* 103149647: rho-related GTP-binding protein RhoA-A-like [K04513]
* 103154003: rho-related GTP-binding protein RhoA-B-like [K04513]
* 103154017: rho-related GTP-binding protein RhoA-B-like [K04513]
* 103154239: rho-related GTP-binding protein RhoA-C isoform X1 [K04513]
* rock1 (103135735): rho-associated protein kinase 1 isoform X1 [K04514; EC 2.7.11.39]
* psen2 (103130109): presenilin 2 [K04522; EC 3.4.23.-]
* celsr1a (103155942): cadherin EGF LAG seven-pass G-type receptor 1 isoform X6 [K04600]
* celsr2 (103129833): cadherin EGF LAG seven-pass G-type receptor 2 isoform X3 [K04601]
* celsr3 (103155664): cadherin EGF LAG seven-pass G-type receptor 3 isoform X2 [K04602]
* 103149669: NF-kappa-B inhibitor alpha-like [K04734]
* nfkbiab (103154601): NF-kappa-B inhibitor alpha [K04734]
* rela (103140625): transcription factor p65-like isoform X1 [K04735]
* 103138370: sodium channel protein type 4 subunit alpha B-like [K04838]
* 103156754: sodium channel protein type 5 subunit alpha-like isoform X1 [K04838]
* 103143493: sodium channel subunit beta-1-like isoform X2 [K04845]
* scn1ba (103155292): sodium channel subunit beta-1-like isoform X1 [K04845]
* 103155295: sodium channel subunit beta-1-like [K04845]
* scn2b (103152915): sodium channel subunit beta-2 [K04846]
* scn3b (103136242): sodium channel subunit beta-3-like isoform X1 [K04847]
* 103136243: sodium channel subunit beta-3-like isoform X1 [K04847]
* 103130446: hepatitis A virus cellular receptor 2 homolog [K04848]
* 103131371: CD276 antigen homolog [K04848]
* 103131789: uncharacterized protein LOC103131789 isoform X1 [K04848]
* 103132103: coxsackievirus and adenovirus receptor homolog [K04848]
* 103132655: hepatitis A virus cellular receptor 2 homolog [K04848]
* 103132915: uncharacterized protein LOC103132915 [K04848]
* scn4bb (103133988): sodium channel subunit beta-4-like [K04848]
* 103150628: immunoglobulin superfamily member 2-like [K04848]
* scn4ba (103152916): sodium channel subunit beta-4 isoform X1 [K04848]
* 103153751: programmed cell death 1 ligand 1-like [K04848]
* 103153754: uncharacterized protein LOC103153754 [K04848]
* 103154218: ICOS ligand-like [K04848]
* 103155763: butyrophilin-like protein 9 [K04848]
* 107834827: ICOS ligand-like [K04848]
* 107834984: hepatitis A virus cellular receptor 1 homolog [K04848]
* erbb2 (103152369): receptor tyrosine-protein kinase erbB-2 isoform X1 [K05083; EC 2.7.10.1]
* igf1ra (103133810): insulin-like growth factor 1 receptor [K05087; EC 2.7.10.1]
* 103149868: insulin-like growth factor 1 receptor [K05087; EC 2.7.10.1]
* 103135514: platelet-derived growth factor receptor beta-like isoform X1 [K05089; EC 2.7.10.1]
* 103135517: platelet-derived growth factor receptor beta-like isoform X1 [K05089; EC 2.7.10.1]
* pdgfrb (103141073): platelet-derived growth factor receptor beta [K05089; EC 2.7.10.1]
* flt4 (103144544): vascular endothelial growth factor receptor 3 [K05097; EC 2.7.10.1]
* kdr (103137114): vascular endothelial growth factor receptor 2 isoform X1 [K05098; EC 2.7.10.1]
* met (103150629): hepatocyte growth factor receptor-like [K05099; EC 2.7.10.1]
* ryk (103151369): tyrosine-protein kinase RYK isoform X1 [K05128; EC 2.7.10.1]
* gabra3 (103133906): gamma-aminobutyric acid receptor subunit alpha-3-like isoform X1 [K05175]
* gabra2a (103138806): gamma-aminobutyric acid receptor subunit alpha-2 [K05175]
* 103141434: gamma-aminobutyric acid receptor subunit alpha-5-like isoform X2 [K05175]
* gabra1 (103144880): gamma-aminobutyric acid receptor subunit alpha-1 [K05175]
* gabra6b (103144881): gamma-aminobutyric acid receptor subunit alpha-6 [K05175]
* gabra4 (103149308): gamma-aminobutyric acid receptor subunit alpha-6 [K05175]
* gabra2b (103149309): gamma-aminobutyric acid receptor subunit alpha-2-like isoform X2 [K05175]
* gabra5 (103149320): gamma-aminobutyric acid receptor subunit alpha-5 [K05175]
* gabrb2a (103135599): gamma-aminobutyric acid receptor subunit beta-2 isoform X1 [K05181]
* gabrb1 (103138734): gamma-aminobutyric acid receptor subunit beta-1 [K05181]
* 103141433: gamma-aminobutyric acid receptor subunit beta-3-like isoform X1 [K05181]
* gabrb2b (103144883): gamma-aminobutyric acid receptor subunit beta-2-like [K05181]
* gabrb3 (103149321): gamma-aminobutyric acid receptor subunit beta-3 isoform X1 [K05181]
* gabrd (103151257): gamma-aminobutyric acid receptor subunit delta isoform X1 [K05184]
* gabrg1 (103138804): gamma-aminobutyric acid receptor subunit gamma-1 [K05186]
* 103141432: gamma-aminobutyric acid receptor subunit gamma-3-like [K05186]
* gabrg2 (103144878): gamma-aminobutyric acid receptor subunit gamma-2 isoform X1 [K05186]
* gabrg3 (103149323): gamma-aminobutyric acid receptor subunit gamma-3 [K05186]
* gabrp (103131695): gamma-aminobutyric acid receptor subunit pi-like [K05189]
* gabrzb (103148160): gamma-aminobutyric acid receptor subunit pi-like [K05189]
* gabrr2a (103138775): gamma-aminobutyric acid receptor subunit rho-2-like [K05190]
* gabrr3a (103141437): gamma-aminobutyric acid receptor subunit rho-3 [K05190]
* 103146955: gamma-aminobutyric acid receptor subunit rho-3-like [K05190]
* 103150848: gamma-aminobutyric acid receptor subunit rho-2 [K05190]
* 103150855: gamma-aminobutyric acid receptor subunit rho-1 [K05190]
* 103153288: gamma-aminobutyric acid receptor subunit rho-1-like [K05190]
* gabrb4 (103133907): gamma-aminobutyric acid receptor subunit beta-4-like [K05192]
* rereb (103137867): arginine-glutamic acid dipeptide repeats protein-like isoform X1 [K05628]
* rerea (103151088): arginine-glutamic acid dipeptide repeats protein isoform X1 [K05628]
* 103133758: B-cadherin-like isoform X1 [K05689]
* 103151033: cadherin-1-like [K05689]
* 103153121: B-cadherin-like isoform X1 [K05689]
* 103153122: B-cadherin-like isoform X1 [K05689]
* 103153123: cadherin-1-like isoform X1 [K05689]
* 103153125: B-cadherin-like isoform X1 [K05689]
* ctnnd1 (103132666): catenin (cadherin-associated protein), delta 1 [K05690]
* ctnnd1 (103147469): catenin (cadherin-associated protein), delta 1 [K05690]
* ctnna2 (103137875): catenin alpha [K05691]
* ctnna1 (103144516): catenin alpha [K05691]
* actb1 (103136367): actin, cytoplasmic 2 [K05692]
* actb2 (103153440): actin, cytoplasmic 1 [K05692]
* actn4 (103138327): actinin alpha 1/4 [K05699]
* actn1 (103144746): actinin alpha 1/4 [K05699]
* 103134175: vinculin-like [K05700]
* tjp1a (103139421): tight junction protein 1 [K05701]
* tjp1b (103155700): tight junction protein 1 [K05701]
* afdnb (103144794): afadin [K05702]
* afdna (103152698): afadin [K05702]
* ptk2 (103151179): focal adhesion kinase 1 isoform X10 [K05725; EC 2.7.10.2]
* vav1 (103136371): guanine nucleotide exchange factor VAV [K05730]
* vav2 (103144563): guanine nucleotide exchange factor VAV [K05730]
* 103146350: guanine nucleotide exchange factor VAV [K05730]
* vav3a (103148001): guanine nucleotide exchange factor VAV [K05730]
* arhgap35b (103133990): glucocorticoid receptor DNA-binding factor 1 [K05732]
* arhgap35a (103136269): glucocorticoid receptor DNA-binding factor 1 [K05732]
* cyfip1 (103149331): cytoplasmic FMR1-interacting protein 1 homolog [K05749]
* cyfip2 (103155890): cytoplasmic FMR1-interacting protein 2 isoform X1 [K05749]
* nckap1l (103135981): NCK-associated protein 1 [K05750]
* nckap1 (103151898): NCK-associated protein 1 [K05750]
* abi2b (103149411): abl interactor 2 [K05751]
* 103156462: abl interactor 2 [K05751]
* brk1 (103137321): chromosome 3 open reading frame 10 [K05752]
* wasf1 (103138569): WAS protein family, member 1 [K05753]
* 103129992: actin-related protein 2/3 complex subunit 5-like [K05754]
* 103137250: actin-related protein 2/3 complex subunit 5-like [K05754]
* 103137252: actin-related protein 2/3 complex subunit 5-like [K05754]
* arpc4 (103143224): actin-related protein 2/3 complex subunit 4-like [K05755]
* 103145794: actin-related protein 2/3 complex subunit 4 [K05755]
* arpc3 (103147492): actin-related protein 2/3 complex subunit 3 [K05756]
* 103132644: actin-related protein 2/3 complex subunit 1B-like [K05757]
* arpc1a (103154812): actin-related protein 2/3 complex subunit 1A [K05757]
* arpc1b (103154813): actin-related protein 2/3 complex subunit 1B-like [K05757]
* 103156812: actin-related protein 2/3 complex subunit 1A-like isoform X1 [K05757]
* arpc2 (103151917): actin-related protein 2/3 complex subunit 2 [K05758]
* ptk2bb (103138634): protein-tyrosine kinase 2-beta-like isoform X3 [K05871; EC 2.7.10.2]
* 103147148: protein-tyrosine kinase 2-beta-like [K05871; EC 2.7.10.2]
* pals1b (103133686): MAGUK p55 subfamily member 5 [K06091]
* pals1a (103154197): MAGUK p55 subfamily member 5-A-like [K06091]
* 103137782: multiple PDZ domain protein [K06095]
* mpdz (103146368): multiple PDZ domain protein [K06095]
* 103148315: angiomotin like [K06104]
* amotl2a (103151363): angiomotin like [K06104]
* psenen (103143108): presenilin enhancer 2 [K06170]
* ncstn (103137971): nicastrin [K06171]
* aph1b (103142652): gamma-secretase subunit APH-1 [K06172]
* 103140626: serine/threonine-protein phosphatase PP1-beta catalytic subunit [K06269; EC 3.1.3.16]
* ppp1caa (103144960): serine/threonine-protein phosphatase alpha-2 isoform-like [K06269; EC 3.1.3.16]
* ppp1cab (103152354): serine/threonine-protein phosphatase alpha-2 isoform-like [K06269; EC 3.1.3.16]
* ppp1cc (103152404): serine/threonine-protein phosphatase PP1-gamma catalytic subunit isoform X1 [K06269; EC 3.1.3.16]
* ppp1cb (103154964): serine/threonine-protein phosphatase PP1-beta catalytic subunit [K06269; EC 3.1.3.16]
* vaspb (103154596): vasodilator-stimulated phosphoprotein [K06274]
* cdh5 (103130769): cadherin-5-like [K06533]
* 103129915: disintegrin and metalloproteinase domain-containing protein 10-like [K06704; EC 3.4.24.81]
* 103155695: disintegrin and metalloproteinase domain-containing protein 10-like [K06704; EC 3.4.24.81]
* 103156888: disintegrin and metalloproteinase domain-containing protein 10-like [K06704; EC 3.4.24.81]
* 103131818: cadherin-2-like [K06736]
* cdh2 (103143012): cadherin-2 [K06736]
* 103145804: cadherin-4-like isoform X3 [K06797]
* 103147793: cadherin-4 [K06797]
* 103146924: cadherin-6-like isoform X1 [K06798]
* cdh7 (103147556): cadherin-7 [K06799]
* cdh8 (103143988): cadherin-8 isoform X1 [K06800]
* 103140505: cadherin-10-like [K06802]
* 103140508: cadherin-12 [K06804]
* 103140512: cadherin-18-like isoform X1 [K06805]
* cdh20 (103146927): cadherin-20 [K06807]
* cdh13 (103138904): cadherin-13 [K06808]
* cdh15 (103139336): cadherin-15 [K06809]
* cdh16 (103139403): cadherin-16 [K06810]
* cdh17 (103140898): cadherin-17 [K06811]
* cdh22 (103150125): cadherin-22 [K06812]
* cdh23 (103156992): cadherin-23 [K06813]
* 103137152: cadherin-24-like [K06814]
* 103137183: cadherin-24-like [K06814]
* ikbkb (103145827): inhibitor of nuclear factor kappa-B kinase subunit beta [K07209; EC 2.7.11.10]
* ikbkg (103150228): NF-kappa-B essential modulator isoform X1 [K07210]
* gja1b (103150863): gap junction alpha-1 protein [K07372]
* 103129664: desmoglein-2-like [K07597]
* 103129665: desmoglein-2-like [K07597]
* 103143006: desmoglein-2-like isoform X1 [K07597]
* dsc2l (103143007): desmocollin-2-like [K07601]
* 103133459: keratin, type I cytoskeletal 13-like [K07604]
* krt1-c5 (103141979): keratin, type I cytoskeletal 18-like [K07604]
* 103151919: keratin, type I cytoskeletal 18-like isoform X1 [K07604]
* 107834561: keratin, type I cytoskeletal 13-like [K07604]
* vim (103135696): vimentin [K07606]
* vimr1 (103136137): desmin-like [K07606]
* kras (103133675): GTPase KRas [K07827]
* 103145420: GTPase KRas [K07827]
* rras (103131526): ras-related protein R-Ras2-like [K07830]
* 103139495: ras-related protein R-Ras2-like [K07830]
* mrasa (103130735): Ras-related protein M-Ras [K07831]
* rac2 (103156059): Ras-related C3 botulinum toxin substrate 2 [K07860]
* rac3b (103142434): Ras-related C3 botulinum toxin substrate 3 [K07861]
* lats2 (103152163): LOW QUALITY PROTEIN: serine/threonine-protein kinase LATS2 [K08791; EC 2.7.11.1]
* lats1 (103154079): serine/threonine-protein kinase LATS1 [K08791; EC 2.7.11.1]
* csnk1a1 (103132016): casein kinase I isoform X1 [K08957; EC 2.7.11.1]
* tead4 (103134479): transcriptional enhancer factor TEF-3 isoform X3 [K09448]
* tead3b (103134598): transcriptional enhancer factor TEF-5 isoform X1 [K09448]
* tead1b (103139477): transcriptional enhancer factor TEF-1 isoform X1 [K09448]
* tead1a (103142485): transcriptional enhancer factor TEF-1-like [K09448]
* tead3a (103149625): transcriptional enhancer factor TEF-5-like isoform X5 [K09448]
* jupa (103131252): junction plakoglobin [K10056]
* myo1eb (103131429): unconventional myosin-Ie-like isoform X1 [K10356]
* myo1ca (103133991): unconventional myosin-Ic-like isoform X1 [K10356]
* myo1f (103137266): unconventional myosin-If-like [K10356]
* 103137267: unconventional myosin-If-like [K10356]
* myo1ha (103142891): unconventional myosin-Ih-like [K10356]
* 103142893: unconventional myosin-Ih-like [K10356]
* myo1g (103143473): unconventional myosin-Ig-like isoform X1 [K10356]
* myo1c (103145209): unconventional myosin-Ic isoform X1 [K10356]
* myo1b (103145320): unconventional myosin-Ib isoform X1 [K10356]
* myo1hb (103149023): unconventional myosin-Ih-like isoform X1 [K10356]
* myo1ea (103150736): unconventional myosin-Ie isoform X1 [K10356]
* myo1d (103152003): unconventional myosin-Id [K10356]
* myo7aa (103138239): myosin VIIa [K10359]
* 103145541: myosin VIIa [K10359]
* 103136124: formin 1 [K10367]
* dspa (103143003): desmoplakin [K10381]
* 103134601: plakophilin 1 [K10387]
* pkp1a (103149624): plakophilin 1 [K10387]
* 103129544: plakophilin 2 [K12642]
* 103154512: erbb2-interacting protein [K12796]
* erbin (103154513): erbb2-interacting protein [K12796]
* ppp1r1b (103142166): protein phosphatase 1 regulatory subunit 1B isoform X5 [K15494]
* 103142265: protein phosphatase 1 regulatory subunit 1B-like isoform X1 [K15494]
* ywhag1 (103142066): 14-3-3 protein gamma-1 [K16198]
* ywhag2 (103148522): 14-3-3 protein gamma-B [K16198]
* 103131542: protocadherin alpha-C2-like [K16493]
* 103133922: protocadherin alpha-C2-like isoform X1 [K16493]
* 107835360: protocadherin beta-14-like [K16494]
* 107835491: protocadherin beta-18-like [K16494]
* 103147442: protocadherin gamma-C5-like isoform X1 [K16497]
* pcdh1g22 (103147443): protocadherin gamma-C5 [K16497]
* 103147515: protocadherin gamma-C5-like [K16497]
* pcdh1a (103133924): protocadherin-1-like [K16498]
* pcdh20l (103135642): protocadherin-20-like [K16498]
* 103136852: protocadherin-1-like isoform X1 [K16498]
* pcdh11 (103136922): protocadherin-11 X-linked-like isoform X1 [K16498]
* pcdh7b (103137550): protocadherin-7 isoform X1 [K16498]
* pcdh7a (103137795): protocadherin-7-like [K16498]
* pcdh20 (103139400): protocadherin-20 [K16498]
* pcdh9 (103143516): protocadherin-9 isoform X1 [K16498]
* 103129918: protocadherin-10-like isoform X1 [K16499]
* 103129930: protocadherin-10-like [K16499]
* pcdh18b (103131481): protocadherin-18-like isoform X1 [K16499]
* pcdh10b (103131799): protocadherin-10-like isoform X2 [K16499]
* 103132401: protocadherin-10 isoform X1 [K16499]
* 103132440: protocadherin-18 isoform X1 [K16499]
* 103134004: protocadherin-10-like [K16499]
* pcdh8.2 (103134247): protocadherin-8-like [K16499]
* pcdh8.1 (103134389): protocadherin-8-like [K16499]
* 103134390: protocadherin-17-like [K16499]
* pcdh12 (103136857): protocadherin-12 isoform X1 [K16499]
* pcdh17 (103139397): protocadherin-17 isoform X1 [K16499]
* pcdh8 (103151565): protocadherin-8 [K16499]
* pcdh19 (103152939): protocadherin-19 isoform X1 [K16499, K28837]
* pcdh15 (103133520): protocadherin-15 isoform X11 [K16500]
* 103151212: protocadherin-15-like isoform X1 [K16500]
* fat1a (103136379): protocadherin Fat 1 isoform X1 [K16506]
* fat2 (103140087): protocadherin Fat 2 [K16506]
* fat3b (103142103): protocadherin Fat 3-like isoform X2 [K16506]
* fat3a (103152800): protocadherin Fat 3 isoform X2 [K16506]
* dchs1b (103140306): protocadherin-16-like [K16507]
* 103149447: protocadherin-16-like isoform X1 [K16507]
* dchs2 (103156490): protocadherin-16 [K16507]
* 103140720: protocadherin Fat 4-like [K16669]
* fat4 (103152174): protocadherin Fat 4 isoform X1 [K16669]
* wtip (103138059): Wilms tumor protein 1-interacting protein [K16682]
* ajuba (103145984): LIM domain-containing protein ajuba [K16682]
* limd1a (103151192): LIM domain-containing protein 1-like [K16682]
* 103151194: LIM domain-containing protein 1-like [K16682]
* nf2a (103134962): merlin [K16684]
* nf2b (103139469): merlin [K16684]
* wwc1 (103147253): protein KIBRA [K16685]
* sav1 (103144727): scaffold protein salvador [K16686]
* yap1 (103150360): transcriptional coactivator YAP1 [K16687]
* 103133049: actin-related protein 2-like isoform X1 [K17260]
* 103145931: actin-related protein 2-like isoform X1 [K17260]
* 103152452: actin-related protein 2-B isoform X2 [K17260]
* 103134220: rho-associated protein kinase 2-like isoform X1 [K17388; EC 2.7.11.39]
* rock2a (103154401): rho-associated protein kinase 2 [K17388; EC 2.7.11.39]
* 103155428: rho-associated protein kinase 2-like [K17388; EC 2.7.11.39]
* actr3 (103130230): actin-related protein 3 [K18584]
* 103139192: actin-related protein 3 [K18584]
* 103156868: actin-related protein 3B-like [K18584]
* shoc2 (103148726): leucine-rich repeat protein SHOC2 [K19613]
* ankrd6a (103138808): ankyrin repeat domain-containing protein 6 [K21435]
* ankrd6b (103150847): ankyrin repeat domain-containing protein 6 [K21435]
* ush1c (103144415): harmonin [K21877]
* tmc5 (103133464): transmembrane channel-like protein 5 [K21988]
* cdh27 (103145802): cadherin-3-like [K22658]
* 103147785: cadherin-like protein 26 [K22658]
* 103147786: cadherin-like protein 26 isoform X1 [K22658]
* 103147787: cadherin-like protein 26 [K22658]
* cdh26.1 (103147821): cadherin-like protein 26 [K22658]
* ctnnd2 (103135280): catenin delta-2 [K23491]
* ctnnd2b (103151547): catenin delta-2 [K23491]
* 103129406: calcium and integrin-binding family member 2-like [K23837]
* cib2 (103141236): calcium and integrin-binding family member 2 [K23837]
* lhfpl5b (103129677): tetraspan membrane protein of hair cell stereocilia homolog [K23893]
* lhfpl4b (103130743): lipoma HMGIC fusion partner-like 3 protein isoform X1 [K23893]
* lhfpl3 (103140216): lipoma HMGIC fusion partner-like 3 protein [K23893]
* lhfpl4a (103152770): lipoma HMGIC fusion partner-like 4 protein [K23893]
* tmie (103135745): transmembrane inner ear expressed protein [K23907]
* pkp3b (103149202): plakophilin 3 [K28841]
* pkp3a (103156515): plakophilin 3 [K28841]

Name of this pathway: Cadherin signaling - Poecilia formosa (Amazon molly)
KEGG pathway pfor04519
